Malonyl-CoA biosynthesis in Aspergillus uvarum CBS 121591

Class: Lipid metabolism. Proteins placed by automatic annotation (unreviewed entries).

Sub-pathway: malonyl-CoA from acetyl-CoA
Step 1 of 1: biotin carboxylase (EC 6.3.4.14); acetyl-CoA carboxylase (EC 6.4.1.2). Genes: BO82DRAFT_184461 (A0A319CIB9)
  N(6)-biotinyl-L-lysyl-[protein] + hydrogencarbonate + ATP = N(6)-carboxybiotinyl-L-lysyl-[protein] + ADP + phosphate + H(+) [RHEA:13501]
  hydrogencarbonate + acetyl-CoA + ATP = malonyl-CoA + ADP + phosphate + H(+) [RHEA:11308]
